# LOC107416870 targets

Organism: Ziziphus jujuba
Source: PlantRegMap
Method: promoter motif matches that lie in conserved elements or pass the FunTFBS conservation filter

Targets with a functional binding site (FunTFBS) (54):
LOC107407754, LOC107433249, LOC107410735, LOC107405543, LOC107424367, LOC107432890, LOC107418090, LOC107422732, LOC107420370, LOC107429505, LOC107416269, LOC107425310, LOC107419529, LOC107427981, LOC107429509, LOC107427583, LOC107425045, LOC107420336, LOC107423718, LOC107404568, LOC107415380, LOC107431042, LOC107427085, LOC107426935, LOC107414664,
LOC107422596, LOC107429431, LOC107414377, LOC107416542, LOC107418996, LOC107404637, LOC107413879, LOC107413670, LOC107418942, LOC107418884, LOC107416085, LOC107420276, LOC107429596, LOC107423753, LOC107413024, TRNAR-UCG, LOC107422799, LOC107422444, LOC107428076, LOC107429434, LOC107426386, LOC107414693, LOC107408802, LOC107411609, LOC107413664,
LOC107432885, LOC107420166, LOC107425489, LOC107426414

Targets with a motif in a conserved element (165):
LOC107403470, LOC107403859, LOC107404783, LOC107404791, LOC107404837, LOC107405148, LOC107405743, LOC107406017, LOC107406289, LOC107406546, LOC107407389, LOC107407426, LOC107407433, LOC107407453, LOC107407472, LOC107407528, LOC107407660, LOC107410227, LOC107410530, LOC107410782, LOC107410893, LOC107411131, LOC107411265, LOC107411287, LOC107411294,
LOC107411351, LOC107411352, LOC107411614, LOC107411810, LOC107411890, LOC107412171, LOC107413217, LOC107413269, LOC107413628, LOC107413849, LOC107413860, LOC107413912, LOC107413917, LOC107414611, LOC107414883, LOC107415049, LOC107415174, LOC107415200, LOC107415351, LOC107415358, LOC107415551, LOC107415732, LOC107415736, LOC107415748, LOC107415897,
LOC107415974, LOC107416039, LOC107416318, LOC107416763, LOC107416767, LOC107416870, LOC107416871, LOC107417186, LOC107417261, LOC107417437, LOC107417650, LOC107417717, LOC107417781, LOC107418190, LOC107418723, LOC107419066, LOC107419283, LOC107419806, LOC107419941, LOC107419977, LOC107420072, LOC107420156, LOC107420394, LOC107420418, LOC107420587,
LOC107420651, LOC107420660, LOC107420729, LOC107420740, LOC107420741, LOC107421042, LOC107421052, LOC107421080, LOC107421926, LOC107422376, LOC107422581, LOC107422671, LOC107423162, LOC107423181, LOC107423231, LOC107423233, LOC107423515, LOC107423733, LOC107423910, LOC107423990, LOC107424124, LOC107424168, LOC107424208, LOC107424248, LOC107424432,
LOC107424715, LOC107424716, LOC107424796, LOC107425035, LOC107425162, LOC107425263, LOC107425266, LOC107425417, LOC107426355, LOC107426462, LOC107426593, LOC107428023, LOC107428182, LOC107428566, LOC107428676, LOC107428780, LOC107428788, LOC107428837, LOC107428893, LOC107428919, LOC107429029, LOC107429115, LOC107429135, LOC107429368, LOC107429385,
LOC107429458, LOC107430055, LOC107430234, LOC107430252, LOC107430472, LOC107430567, LOC107431099, LOC107431163, LOC107431722, LOC107432025, LOC107432036, LOC107432135, LOC107432153, LOC107432283, LOC107432292, LOC107432832, LOC107433122, LOC107433155, LOC107433638, LOC107433677, LOC107433719, LOC107433737, LOC107433738, LOC107434406, LOC107434665,
LOC107434904, LOC107434937, LOC107435085, LOC107435088, LOC107435229, TRNAC-ACA, TRNAI-GAU, TRNAK-CUU, TRNAK-UUU, TRNAL-UAA, TRNAQ-UUG, TRNAR-ACG, TRNAR-CCG, TRNAS-AGA, TRNAW-CCA

Product: protein FAR-RED ELONGATED HYPOCOTYL 3
